FMN biosynthesis in Natrialba taiwanensis DSM 12281

Class: Cofactor biosynthesis. Proteins placed by automatic annotation (unreviewed entries).

Sub-pathway: FMN from riboflavin (CTP route)
Step 1 of 1: CTP-dependent riboflavin kinase (EC 2.7.1.161). Genes: ribK (C484_04890, M0AA20)
  riboflavin + CTP = CDP + FMN + H(+) [RHEA:25021]
